A KEGG organism pathway
Organism: Xanthomonas cannabis DAR41331
Derived from the reference map by orthology, which does not show that the pathway is active here.
Only part of this genome's gene assignments is listed here.

## Reaction sequence 1 (genes listed for only part of it)
Step 1: L-Methionine => S-Adenosyl-L-methionine. Orthophosphate + Diphosphate + S-Adenosyl-L-methionine <=> ATP + L-Methionine + H2O (R00177, EC 2.5.1.6). Catalysed by S-adenosylmethionine synthetase: metK (RZV17_04270).
Step 2: S-Adenosyl-L-methionine => S-Adenosyl-L-homocysteine. Reaction R04858.
Step 3: S-Adenosyl-L-homocysteine => L-Homocysteine. S-Adenosyl-L-homocysteine + H2O <=> Adenosine + L-Homocysteine (R00192, EC 3.13.2.1). Catalysed by adenosylhomocysteinase: ahcY (RZV17_04225).
Step 4: L-Serine + L-Homocysteine => L-Cystathionine. Reaction R01290.

## Further reactions
* 5,10-Methylenetetrahydrofolate <=> 5,10-Methenyltetrahydrofolate. 5,10-Methylenetetrahydrofolate + NADP+ <=> 5,10-Methenyltetrahydrofolate + NADPH (R01220, EC 1.5.1.5). Catalysed by methylenetetrahydrofolate dehydrogenase (NADP+) / methenyltetrahydrofolate cyclohydrolase: folD (RZV17_11165).
* 5,10-Methenyltetrahydrofolate <=> 10-Formyltetrahydrofolate. 5,10-Methenyltetrahydrofolate + H2O <=> 10-Formyltetrahydrofolate + H+ (R01655, EC 3.5.4.9). Catalysed by methylenetetrahydrofolate dehydrogenase (NADP+) / methenyltetrahydrofolate cyclohydrolase: folD.
* L-Cystathionine => L-Cysteine. L-Cystathionine + H2O <=> L-Cysteine + Ammonia + 2-Oxobutanoate (R01001, EC 4.4.1.1). Catalysed by cystathionine gamma-lyase: RZV17_16775.
* Choline => Betaine aldehyde. Choline + Acceptor <=> Betaine aldehyde + Reduced acceptor (R01025, EC 1.1.99.1). Catalysed by choline dehydrogenase: betA (RZV17_16570).
* Tetrahydrofolate <=> 5,10-Methylenetetrahydrofolate. [Protein]-S8-aminomethyldihydrolipoyllysine + Tetrahydrofolate <=> Dihydrolipoylprotein + 5,10-Methylenetetrahydrofolate + Ammonia (R04125, EC 2.1.2.10). Catalysed by glycine cleavage system T protein (aminomethyltransferase): gcvT (RZV17_14605).
* 5,10-Methenyltetrahydrofolate => Folinic acid. Folinic acid <=> 5,10-Methenyltetrahydrofolate + H2O (R02300, EC 2.1.2.10). Catalysed by glycine cleavage system T protein (aminomethyltransferase): gcvT.
* 10-Formyltetrahydrofolate => Tetrahydrofolate. 10-Formyltetrahydrofolate + H2O <=> Formate + Tetrahydrofolate (R00944, EC 3.5.1.10). Catalysed by formyltetrahydrofolate deformylase: purU (RZV17_01695).
* 10-Formyltetrahydrofolate <=> Tetrahydrofolate. 10-Formyltetrahydrofolate + 1-(5'-Phosphoribosyl)-5-amino-4-imidazolecarboxamide <=> Tetrahydrofolate + 1-(5'-Phosphoribosyl)-5-formamido-4-imidazolecarboxamide (R04560, EC 2.1.2.3). Catalysed by phosphoribosylaminoimidazolecarboxamide formyltransferase / IMP cyclohydrolase: purH (RZV17_02590).
* L-Homocysteine => L-Methionine. S-Methyl-L-methionine + L-Homocysteine <=> 2 L-Methionine (R11063, EC 2.1.1.10). Catalysed by homocysteine S-methyltransferase: mmuM (RZV17_07005).

## Other genes on the map
* lpdA (RZV17_07725): dihydrolipoyl dehydrogenase [K00382; EC 1.8.1.4]
* lpdA (RZV17_17035): dihydrolipoyl dehydrogenase [K00382; EC 1.8.1.4]

This pathway is One carbon pool by folate - Xanthomonas cannabis DAR41331.
KEGG pathway xcd00670
Class: Metabolism > Metabolism of cofactors and vitamins
